Organism: Sulfodiicoccus acidiphilus HS-1, genome GCF_003967175.1 (Crenarchaeota); 17 of 33 orthologous groups of one pathway present.

- RplA, Ribosomal protein L1 (COG0081): HS1genome_RS04835 (WP_126449843.1, 216 aa)
- RplC, Ribosomal protein L3 (COG0087): HS1genome_RS01485 (WP_126449202.1, 343 aa)
- RplD, Ribosomal protein L4 (COG0088): HS1genome_RS01490 (WP_126449203.1, 266 aa)
- RplE, Ribosomal protein L5 (COG0094): HS1genome_RS01550 (WP_126449214.1, 175 aa)
- RplF, Ribosomal protein L6P/L9E (COG0097): HS1genome_RS01565 (WP_126449217.1, 179 aa)
- RplJ, Ribosomal protein L10 (COG0244): HS1genome_RS04840 (WP_126449844.1, 328 aa)
- RplK, Ribosomal protein L11 (COG0080): HS1genome_RS04830 (WP_126449842.1, 168 aa)
- RplM, Ribosomal protein L13 (COG0102): HS1genome_RS11390 (WP_126451157.1, 145 aa)
- RplN, Ribosomal protein L14 (COG0093): HS1genome_RS01535 (WP_126449211.1, 138 aa)
- RplO, Ribosomal protein L15 (COG0200): HS1genome_RS01595 (WP_126449223.1, 145 aa)
- RplP, Ribosomal protein L16/L10AE (COG0197): HS1genome_RS11520 (WP_126451179.1, 170 aa)
- RplR, Ribosomal protein L18 (COG0256): HS1genome_RS01580 (WP_126449220.1, 195 aa)
- RplV, Ribosomal protein L22 (COG0091): HS1genome_RS01510 (WP_126449206.1, 157 aa)
- RplW, Ribosomal protein L23 (COG0089): HS1genome_RS01495 (WP_126449204.1, 83 aa)
- RplX, Ribosomal protein L24 (COG0198): HS1genome_RS01540 (WP_126449212.1, 133 aa)
- RpmC, Ribosomal protein L29 (COG0255): HS1genome_RS01520 (WP_126449208.1, 69 aa)
- RpmD, Ribosomal protein L30/L7E (COG1841): HS1genome_RS01590 (WP_126449222.1, 145 aa)
Not found in this genome: RplB (COG0090), RplI (COG0359), RplL (COG0222), RplQ (COG0203), RplS (COG0335), RplT (COG0292), RplU (COG0261), RplY (COG1825), RpmA (COG0211), RpmB (COG0227), RpmE (COG0254), RpmF (COG0333), RpmG (COG0267), RpmH (COG0230), RpmI (COG0291), RpmJ (COG0257)

Pathway or system: Ribosome 50S subunit.
